Protein lipoylation via endogenous pathway in Pseudovibrio denitrificans

Class: Protein modification. Proteins placed by automatic annotation (unreviewed entries).

Sub-pathway: protein N(6)-(lipoyl)lysine from octanoyl-[acyl-carrier-protein]
Step 1 of 2: lipoyl(octanoyl) transferase (EC 2.3.1.181). Genes: lipB (SAMN05444141_102753, A0A1I6ZZW0)
  octanoyl-[ACP] + L-lysyl-[protein] = N(6)-octanoyl-L-lysyl-[protein] + holo-[ACP] + H(+) [RHEA:17665]
Step 2 of 2: lipoyl synthase (EC 2.8.1.8). Genes: lipA (SAMN05444141_10116, A0A1I6X9C8)
  [[Fe-S] cluster scaffold protein carrying a second [4Fe-4S](2+) cluster] + N(6)-octanoyl-L-lysyl-[protein] + 2 oxidized [2Fe-2S]-[ferredoxin] + 2 S-adenosyl-L-methionine + 4 H(+) = [[Fe-S] cluster scaffold protein] + N(6)-[(R)-dihydrolipoyl]-L-lysyl-[protein] + 4 Fe(3+) + 2 hydrogen sulfide + 2 5'-deoxyadenosine + 2 L-methionine + 2 reduced [2Fe-2S]-[ferredoxin] [RHEA:16585]
